A KEGG organism pathway
Organism: Corynebacterium sp. SCR221107 (Prokaryotes > Bacteria > Actinomycetota > Corynebacterium)
The steps and any description are KEGG's general ones. This genome's genes are matched to them by orthology.

## Reaction sequence 1
(1) UDP => dUDP. dUDP + Thioredoxin disulfide + H2O <=> Thioredoxin + UDP (R02018, EC 1.17.4.1). Catalysed by ribonucleoside-diphosphate reductase alpha chain: nrdE (PAB09_10430); ribonucleoside-diphosphate reductase beta chain: nrdF (PAB09_10420).
(2) dUDP <=> dUTP. ATP + dUDP <=> ADP + dUTP (R02331, EC 2.7.4.6). Catalysed by nucleoside-diphosphate kinase: ndk (PAB09_09880).
(3) dUTP => dUMP. dUTP + H2O <=> dUMP + Diphosphate (R02100, EC 3.6.1.23). Catalysed by dUTP diphosphatase: dut (PAB09_07860).
(4) dUMP => dTMP. dUMP + 5,10-Methylenetetrahydrofolate <=> Dihydrofolate + dTMP (R02101, EC 2.1.1.45). Catalysed by thymidylate synthase: PAB09_04290. Alternatively: 5,10-Methylenetetrahydrofolate + dUMP + NADPH + H+ <=> Tetrahydrofolate + dTMP + NADP+ (R06613, EC 2.1.1.148). Catalysed by thymidylate synthase (FAD): thyX (PAB09_08150).
(5) dTMP => dTDP. ATP + dTMP <=> ADP + dTDP (R02094, EC 2.7.4.9). Catalysed by dTMP kinase: PAB09_03155.
(6) dTDP <=> dTTP. ATP + dTDP <=> ADP + dTTP (R02093, EC 2.7.4.6). Catalysed by nucleoside-diphosphate kinase: ndk.

## Reaction sequence 2
(1) UMP <=> UDP. ATP + UMP <=> ADP + UDP (R00158, EC 2.7.4.22). Catalysed by uridylate kinase: pyrH (PAB09_08360).
(2) UDP <=> UTP. ATP + UDP <=> ADP + UTP (R00156, EC 2.7.4.6). Catalysed by nucleoside-diphosphate kinase: ndk.
(3) UTP => CTP. ATP + UTP + Ammonia <=> ADP + Orthophosphate + CTP (R00571, EC 6.3.4.2). Catalysed by CTP synthase: PAB09_06620. Alternatively: ATP + UTP + L-Glutamine + H2O <=> ADP + Orthophosphate + CTP + L-Glutamate (R00573, EC 6.3.4.2). Catalysed by CTP synthase: PAB09_06620.
(4) CTP <=> CDP. ATP + CDP <=> ADP + CTP (R00570, EC 2.7.4.6). Catalysed by nucleoside-diphosphate kinase: ndk.

## Reaction sequence 3
(1) ADP => dADP. dADP + Thioredoxin disulfide + H2O <=> Thioredoxin + ADP (R02017, EC 1.17.4.1). Catalysed by ribonucleoside-diphosphate reductase alpha chain: nrdE; ribonucleoside-diphosphate reductase beta chain: nrdF.
(2) dADP => dATP. ATP + dADP <=> ADP + dATP (R01137, EC 2.7.4.6). Catalysed by nucleoside-diphosphate kinase: ndk.
(3) New starting compound: GDP => dGDP. dGDP + Thioredoxin disulfide + H2O <=> GDP + Thioredoxin (R02019, EC 1.17.4.1). Catalysed by ribonucleoside-diphosphate reductase alpha chain: nrdE; ribonucleoside-diphosphate reductase beta chain: nrdF.
(4) dGDP => dGTP. ATP + dGDP <=> ADP + dGTP (R01857, EC 2.7.4.6). Catalysed by nucleoside-diphosphate kinase: ndk.
(5) New starting compound: CDP => dCDP. dCDP + Thioredoxin disulfide + H2O <=> Thioredoxin + CDP (R02024, EC 1.17.4.1). Catalysed by ribonucleoside-diphosphate reductase alpha chain: nrdE; ribonucleoside-diphosphate reductase beta chain: nrdF.
(6) dCDP <=> dCTP. ATP + dCDP <=> ADP + dCTP (R02326, EC 2.7.4.6). Catalysed by nucleoside-diphosphate kinase: ndk.
(7) New starting compound: UDP => dUDP. Reaction R02018 (nrdE, nrdF), as in step 1 of reaction sequence 1.
(8) dUDP <=> dUTP. Reaction R02331 (ndk), as in step 2 of reaction sequence 1.

## Reaction sequence 4
(1) L-Glutamine => Carbamoyl phosphate. 2 ATP + L-Glutamine + HCO3- + H2O <=> 2 ADP + Orthophosphate + L-Glutamate + Carbamoyl phosphate (R00575, EC 6.3.5.5). Catalysed by carbamoyl-phosphate synthase large subunit: carB (PAB09_07470); carbamoyl-phosphate synthase small subunit: carA (PAB09_07475).
(2) Carbamoyl phosphate => N-Carbamoyl-L-aspartate. Carbamoyl phosphate + L-Aspartate <=> Orthophosphate + N-Carbamoyl-L-aspartate (R01397, EC 2.1.3.2). Catalysed by aspartate carbamoyltransferase catalytic subunit: PAB09_07485.
(3) N-Carbamoyl-L-aspartate <=> (S)-Dihydroorotate. (S)-Dihydroorotate + H2O <=> N-Carbamoyl-L-aspartate (R01993, EC 3.5.2.3). Catalysed by dihydroorotase: PAB09_07480.
(4) (S)-Dihydroorotate <=> Orotate. (S)-Dihydroorotate + Quinone <=> Orotate + Hydroquinone (R01868, EC 1.3.5.2). Catalysed by dihydroorotate dehydrogenase: PAB09_07095.
(5) Orotate + 5-Phospho-alpha-D-ribose 1-diphosphate <=> Orotidine 5'-phosphate. Orotidine 5'-phosphate + Diphosphate <=> Orotate + 5-Phospho-alpha-D-ribose 1-diphosphate (R01870, EC 2.4.2.10). Catalysed by orotate phosphoribosyltransferase: pyrE (PAB09_11665).
(6) Orotidine 5'-phosphate => UMP. Orotidine 5'-phosphate <=> UMP + CO2 (R00965, EC 4.1.1.23). Catalysed by orotidine-5'-phosphate decarboxylase: pyrF (PAB09_07465).

## Further reactions
* 3-Ureidopropionate => beta-Alanine. 3-Ureidopropionate + H2O <=> beta-Alanine + CO2 + Ammonia (R00905, EC 3.5.1.6). Catalysed by beta-ureidopropionase / N-carbamoyl-L-amino-acid hydrolase: PAB09_12845, PAB09_12850.
* (R)-3-Ureidoisobutyrate => (R)-3-Amino-2-methylpropanoate. (R)-3-Ureidoisobutyrate + H2O <=> (R)-3-Amino-2-methylpropanoate + CO2 + Ammonia (R04666, EC 3.5.1.6). Catalysed by beta-ureidopropionase / N-carbamoyl-L-amino-acid hydrolase: PAB09_12845, PAB09_12850.
* Uracil => UMP. UMP + Diphosphate <=> Uracil + 5-Phospho-alpha-D-ribose 1-diphosphate (R00966, EC 2.4.2.9). Catalysed by uracil phosphoribosyltransferase: upp (PAB09_02955); pyrimidine operon attenuation protein / uracil phosphoribosyltransferase: pyrR (PAB09_07490).
* UMP => Uridine. UMP + H2O <=> Uridine + Orthophosphate (R00963, EC 3.1.3.5). Catalysed by 5'-nucleotidase: PAB09_00675.
* dUMP => dUDP. ATP + dUMP <=> ADP + dUDP (R02098, EC 2.7.4.9). Catalysed by dTMP kinase: PAB09_03155.
* dUMP => Deoxyuridine. dUMP + H2O <=> Deoxyuridine + Orthophosphate (R02102, EC 3.1.3.5). Catalysed by 5'-nucleotidase: PAB09_00675.
* dTMP => Thymidine. dTMP + H2O <=> Thymidine + Orthophosphate (R01569, EC 3.1.3.5). Catalysed by 5'-nucleotidase: PAB09_00675.
* dTTP => dTMP. dTTP + H2O <=> dTMP + Diphosphate (R11323, EC 3.6.1.-). Catalysed by nucleoside triphosphate pyrophosphatase: PAB09_03000.
* UTP => UMP. UTP + H2O <=> UMP + Diphosphate (R00662, EC 3.6.1.-). Catalysed by nucleoside triphosphate pyrophosphatase: PAB09_03000.
* UTP => dUTP. UTP + Formate <=> dUTP + CO2 + H2O (R11635, EC 1.1.98.6). Catalysed by ribonucleoside-triphosphate reductase (formate): PAB09_02125.
* CTP => CMP. CTP + H2O <=> CMP + Diphosphate (R00515, EC 3.6.1.-). Catalysed by nucleoside triphosphate pyrophosphatase: PAB09_03000.
* Cytosine => Uracil. Cytosine + H2O <=> Uracil + Ammonia (R00974, EC 3.5.4.1). Catalysed by cytosine/creatinine deaminase: PAB09_00505.
* CMP => Cytidine. CMP + H2O <=> Cytidine + Orthophosphate (R00511, EC 3.1.3.5). Catalysed by 5'-nucleotidase: PAB09_00675.
* CMP <=> CDP. ATP + CMP <=> ADP + CDP (R00512, EC 2.7.4.25). Catalysed by CMP/dCMP kinase: cmk (PAB09_06685).
* dCMP => Deoxycytidine. dCMP + H2O <=> Deoxycytidine + Orthophosphate (R01664, EC 3.1.3.5). Catalysed by 5'-nucleotidase: PAB09_00675.
* dCMP <=> dCDP. ATP + dCMP <=> ADP + dCDP (R01665, EC 2.7.4.25). Catalysed by CMP/dCMP kinase: cmk.
* 2'-Deoxy-5-hydroxymethylcytidine-5'-diphosphate => 2'-Deoxy-5-hydroxymethylcytidine-5'-triphosphate. 2'-Deoxy-5-hydroxymethylcytidine-5'-diphosphate + ATP <=> 2'-Deoxy-5-hydroxymethylcytidine-5'-triphosphate + ADP (R00139, EC 2.7.4.6). Catalysed by nucleoside-diphosphate kinase: ndk.
* dCTP => dUTP. dCTP + H2O <=> dUTP + Ammonia (R02325, EC 3.5.4.13). Catalysed by dCTP deaminase: dcd (PAB09_11920).
* CTP => dCTP. CTP + Formate <=> dCTP + CO2 + H2O (R11636, EC 1.1.98.6). Catalysed by ribonucleoside-triphosphate reductase (formate): PAB09_02125.
* 5-Methylcytosine => Thymine. 5-Methylcytosine + H2O <=> Thymine + Ammonia (R01411, EC 3.5.4.1). Catalysed by cytosine/creatinine deaminase: PAB09_00505.

Name of this pathway: Pyrimidine metabolism - Corynebacterium sp. SCR221107
KEGG pathway cors00240
Class: Metabolism > Nucleotide metabolism

## Modules complete in this genome
* Pyrimidine ribonucleotide biosynthesis, UMP => UDP/UTP,CDP/CTP (M00052)
* Deoxyribonucleotide biosynthesis, ADP/GDP/CDP/UDP => dATP/dGTP/dCTP/dUTP (M00053)
* Pyrimidine deoxyribonucleotide biosynthesis, UDP => dTTP (M00938)
